A KEGG organism pathway
Organism: Granulicatella adiacens (Prokaryotes > Bacteria > Bacilli > Granulicatella)
Projected from a reference pathway through KEGG orthologs, so not all of it need apply to this organism.
Only part of this genome's gene assignments is listed here.

Reaction sequence 1
1) Tetrahydrofolate <=> 5,10-Methylenetetrahydrofolate. 5,10-Methylenetetrahydrofolate + Glycine + H2O <=> Tetrahydrofolate + L-Serine (R00945, EC 2.1.2.1). Catalysed by glycine hydroxymethyltransferase: K8O88_01885.
2) 5,10-Methylenetetrahydrofolate <=> 5,10-Methenyltetrahydrofolate. 5,10-Methylenetetrahydrofolate + NADP+ <=> 5,10-Methenyltetrahydrofolate + NADPH (R01220, EC 1.5.1.5). Catalysed by methylenetetrahydrofolate dehydrogenase (NADP+) / methenyltetrahydrofolate cyclohydrolase: folD (K8O88_00535).
3) 5,10-Methenyltetrahydrofolate <=> 10-Formyltetrahydrofolate. 5,10-Methenyltetrahydrofolate + H2O <=> 10-Formyltetrahydrofolate + H+ (R01655, EC 3.5.4.9). Catalysed by methylenetetrahydrofolate dehydrogenase (NADP+) / methenyltetrahydrofolate cyclohydrolase: folD.
4) 10-Formyltetrahydrofolate <=> Tetrahydrofolate. Tetrahydrofolate + Formate + ATP <=> ADP + Orthophosphate + 10-Formyltetrahydrofolate (R00943, EC 6.3.4.3). Catalysed by formate--tetrahydrofolate ligase: K8O88_00805.

Further reactions
L-Methionine => S-Adenosyl-L-methionine. Orthophosphate + Diphosphate + S-Adenosyl-L-methionine <=> ATP + L-Methionine + H2O (R00177, EC 2.5.1.6). Catalysed by S-adenosylmethionine synthetase: metK (K8O88_09110).
5,10-Methylenetetrahydrofolate <=> Dihydrofolate. dUMP + 5,10-Methylenetetrahydrofolate <=> Dihydrofolate + dTMP (R02101, EC 2.1.1.45). Catalysed by thymidylate synthase: K8O88_00795.
Dihydrofolate <=> Tetrahydrofolate. Tetrahydrofolate + NAD+ <=> Dihydrofolate + NADH + H+ (R00936, EC 1.5.1.3). Catalysed by dihydrofolate reductase: K8O88_00790.
Dihydrofolate <=> Tetrahydrofolate. Tetrahydrofolate + NADP+ <=> Dihydrofolate + NADPH + H+ (R00939, EC 1.5.1.3). Catalysed by dihydrofolate reductase: K8O88_00790.
Folate => Tetrahydrofolate. Tetrahydrofolate + 2 NAD+ <=> Folate + 2 NADH + 2 H+ (R00937, EC 1.5.1.3). Catalysed by dihydrofolate reductase: K8O88_00790.
Folate => Tetrahydrofolate. Tetrahydrofolate + 2 NADP+ <=> Folate + 2 NADPH + 2 H+ (R00940, EC 1.5.1.3). Catalysed by dihydrofolate reductase: K8O88_00790.
Folate <=> Dihydrofolate. Dihydrofolate + NAD+ <=> Folate + NADH + H+ (R02235, EC 1.5.1.3). Catalysed by dihydrofolate reductase: K8O88_00790.
Folate <=> Dihydrofolate. Dihydrofolate + NADP+ <=> Folate + NADPH + H+ (R02236, EC 1.5.1.3). Catalysed by dihydrofolate reductase: K8O88_00790.

Other genes on the map
lpdA (K8O88_00750): dihydrolipoyl dehydrogenase [K00382; EC 1.8.1.4]

The pathway described above: One carbon pool by folate - Granulicatella adiacens
KEGG pathway gad00670
Class: Metabolism > Metabolism of cofactors and vitamins

Modules complete in this genome
C1-unit interconversion, prokaryotes (M00140)
